TGF-beta signaling pathway - Atta colombica
KEGG pathway acoc04350
Organism: Atta colombica (Eukaryotes > Animals > Insects > Hymenoptera)
Derived from the reference map by orthology, which does not show that the pathway is active here.
Only part of this genome's gene assignments is listed here.
Class: Environmental Information Processing > Signal transduction

## Interactions and regulation (reference wiring, genes placed by orthology)
* 108694681 [BMP4] activates tkv/sax.
* tkv/sax activates Mad by phosphorylation.
* tkv/sax binds wit and fra.
* Actbeta activates tkv/sax.
* sog inhibits gbb/108694681 [BMP4].
* gbb/108694681 [BMP4] activates wit.
* Mad activates Med.
* 108689990 [BAMBI] inhibits tkv/sax.
* The complex of Med + Mad induces expression of emc.
* rl inhibits Mad and Smox.
* Smox activates Med.
* MAN1 inhibits Mad and Smox.
* 108689990 [BAMBI] inhibits babo.
* babo activates Smox by phosphorylation.
* Dad inhibits Smox and Mad.
* Dad binds Smurf.
* Smurf inhibits babo.
* Sara dissociates from Smox.
* The complex of Med + Smox activates the complex of Dp + 108689516 [E2F4_5] + 108690898 [RBL1].
* The complex of SkpA + Cul1 + Roc1a inhibits Smox.
* 108684552 [SKI] binds the complex of HDAC1/108690238 [HDAC1_2] + Sin3A.
* The complex of 108684552 [SKI] + HDAC1/108690238 [HDAC1_2] + Sin3A inhibits Med.
* Actbeta activates put.
* 108689990 [BAMBI] inhibits sax.
* sax activates Smox by phosphorylation.
* Rho1 activates 108684955 [ROCK1].
* mts/Pp2A-29B activates S6k/108687507 [RPS6KB] by dephosphorylation.

## Genes
* SkpA (108687439): S-phase kinase-associated protein 1 [K03094]
* Cul1 (108684366): cullin-1 [K03347]
* Pp2A-29B (108691605): serine/threonine-protein phosphatase 2A regulatory subunit A [K03456]
* Roc1a (108686312): RING-box protein 1A [K03868; EC 2.3.2.32]
* rl (108692870): mitogen-activated protein kinase 1 [K04371; EC 2.7.11.24]
* mts (108685790): serine/threonine-protein phosphatase 2A catalytic subunit beta isoform [K04382; EC 3.1.3.16]
* Med (108691781): mothers against decapentaplegic homolog 4 [K04501]
* Rho1 (108695189): Ras homolog gene family, member A [K04513]
* 108684955: rho-associated protein kinase 2 [K04514; EC 2.7.11.39]
* sog (108692814): chordin [K04657]
* 108694681: bone morphogenetic protein 4 [K04662]
* wit (108695014): bone morphogenetic protein receptor type-2 isoform X1 [K04671; EC 2.7.11.30]
* babo (108693914): TGF-beta receptor type-1 isoform X1 [K04674; EC 2.7.11.30]
* sax (108688312): activin receptor type-1-like [K04675; EC 2.7.11.30]
* Mad (108689637): mothers against decapentaplegic homolog 1 [K04676]
* Dad (108691019): mothers against decapentaplegic homolog 6 [K04677]
* Smurf (108691895): E3 ubiquitin-protein ligase SMURF2 [K04678; EC 2.3.2.26]
* Sara (108686428): MAD, mothers against decapentaplegic interacting protein [K04679]
* 108690898: retinoblastoma-like protein 1 [K04681]
* 108689516: transcription factor E2F4/5 [K04682]
* Dp (108690020): transcription factor Dp-1 [K04683]
* 108687507: ribosomal protein S6 kinase beta-1-like [K04688; EC 2.7.11.1]
* S6k (108692518): ribosomal protein S6 kinase beta-1 [K04688; EC 2.7.11.1]
* HDAC1 (108688844): histone deacetylase Rpd3 isoform X1 [K06067; EC 3.5.1.98]
* 108690238: histone deacetylase Rpd3-like [K06067; EC 3.5.1.98]
* fra (108684350): neogenin [K06766]
* 108684571: fibrillin 1 [K06825]
* 108689990: BMP and activin membrane-bound inhibitor [K10162]
* Sin3A (108690103): paired amphipathic helix protein Sin3a [K11644]
* tkv (108686184): bone morphogenetic protein receptor type-1B [K13578; EC 2.7.11.30]
* put (108688252): activin receptor type-2A [K13596; EC 2.7.11.30]
* gbb (108685277): bone morphogenetic protein 7 [K16621]
* emc (108685679): DNA-binding protein inhibitor ID, other [K17696]
* MAN1 (108694277): inner nuclear membrane protein Man1 [K19410]
* Actbeta (108686178): inhibin beta B chain [K22687]
* Smox (108692786): mothers against decapentaplegic homolog 3 [K23605]
* 108684552: Ski oncogene [K26503]
